A KEGG organism pathway
Organism: Helicobacter apodemus (Prokaryotes > Bacteria > Campylobacterota > Helicobacter)
Projected from a reference pathway through KEGG orthologs, so not all of it need apply to this organism.
Only part of this genome's gene assignments is listed here.

Reaction sequence 1 (genes listed for only part of it):
1) AMP => IMP. Reaction R00181.
2) IMP => Inosine. IMP + H2O <=> Inosine + Orthophosphate (R01126, EC 3.1.3.5). Catalysed by 5'/3'-nucleotidase: CDV25_00060.
3) From the substrate of step 1: AMP => Adenosine. AMP + H2O <=> Adenosine + Orthophosphate (R00183, EC 3.1.3.5). Catalysed by 5'/3'-nucleotidase: CDV25_00060.
4) Adenosine => Inosine. Adenosine + H2O <=> Inosine + Ammonia (R01560, EC 3.5.4.4). Catalysed by purine-nucleoside/S-methyl-5'-thioadenosine phosphorylase / adenosine deaminase: CDV25_08970.
5) Inosine <=> Hypoxanthine. Inosine + Orthophosphate <=> Hypoxanthine + alpha-D-Ribose 1-phosphate (R01863, EC 2.4.2.1). Catalysed by purine-nucleoside/S-methyl-5'-thioadenosine phosphorylase / adenosine deaminase: CDV25_08970.
6) Hypoxanthine => Xanthine. Reaction R01768 or R01769.
7) Xanthine => Urate. Reaction R02103 or R02107.

Reaction sequence 2 (genes listed for only part of it):
1) GMP => Guanosine. GMP + H2O <=> Guanosine + Orthophosphate (R01227, EC 3.1.3.5). Catalysed by 5'/3'-nucleotidase: CDV25_00060.
2) Guanosine <=> Guanine. Guanosine + Orthophosphate <=> Guanine + alpha-D-Ribose 1-phosphate (R02147, EC 2.4.2.1). Catalysed by purine-nucleoside/S-methyl-5'-thioadenosine phosphorylase / adenosine deaminase: CDV25_08970.
3) Guanine => Xanthine. Reaction R01676.
4) Xanthine => Urate. Reaction R02103 or R02107.

Further reactions:
5'-Phosphoribosylglycinamide => 5'-Phosphoribosyl-N-formylglycinamide. 10-Formyltetrahydrofolate + 5'-Phosphoribosylglycinamide <=> Tetrahydrofolate + 5'-Phosphoribosyl-N-formylglycinamide (R04325, EC 2.1.2.2). Catalysed by phosphoribosylglycinamide formyltransferase 1: CDV25_01170.
5-Carboxyamino-1-(5-phospho-D-ribosyl)imidazole <=> 1-(5-Phospho-D-ribosyl)-5-amino-4-imidazolecarboxylate (R07405, EC 5.4.99.18). Catalysed by 5-(carboxyamino)imidazole ribonucleotide mutase: purE (CDV25_08875).
1-(5-Phospho-D-ribosyl)-5-amino-4-imidazolecarboxylate <=> 1-(5'-Phosphoribosyl)-5-amino-4-(N-succinocarboxamide)-imidazole. ATP + 1-(5-Phospho-D-ribosyl)-5-amino-4-imidazolecarboxylate + L-Aspartate <=> ADP + Orthophosphate + 1-(5'-Phosphoribosyl)-5-amino-4-(N-succinocarboxamide)-imidazole (R04591, EC 6.3.2.6). Catalysed by phosphoribosylaminoimidazole-succinocarboxamide synthase: CDV25_00480.
1-(5'-Phosphoribosyl)-5-amino-4-(N-succinocarboxamide)-imidazole <=> 1-(5'-Phosphoribosyl)-5-amino-4-imidazolecarboxamide. 1-(5'-Phosphoribosyl)-5-amino-4-(N-succinocarboxamide)-imidazole <=> Fumarate + 1-(5'-Phosphoribosyl)-5-amino-4-imidazolecarboxamide (R04559, EC 4.3.2.2). Catalysed by adenylosuccinate lyase: CDV25_06715.
1-(5'-Phosphoribosyl)-5-amino-4-imidazolecarboxamide => 1-(5'-Phosphoribosyl)-5-formamido-4-imidazolecarboxamide. 10-Formyltetrahydrofolate + 1-(5'-Phosphoribosyl)-5-amino-4-imidazolecarboxamide <=> Tetrahydrofolate + 1-(5'-Phosphoribosyl)-5-formamido-4-imidazolecarboxamide (R04560, EC 2.1.2.3). Catalysed by phosphoribosylaminoimidazolecarboxamide formyltransferase / IMP cyclohydrolase: CDV25_02155.
1-(5'-Phosphoribosyl)-5-formamido-4-imidazolecarboxamide <=> IMP. IMP + H2O <=> 1-(5'-Phosphoribosyl)-5-formamido-4-imidazolecarboxamide (R01127, EC 3.5.4.10). Catalysed by phosphoribosylaminoimidazolecarboxamide formyltransferase / IMP cyclohydrolase: CDV25_02155.
N6-(1,2-Dicarboxyethyl)-AMP => AMP. N6-(1,2-Dicarboxyethyl)-AMP <=> Fumarate + AMP (R01083, EC 4.3.2.2). Catalysed by adenylosuccinate lyase: CDV25_06715.
dAMP <=> Deoxyadenosine. dAMP + H2O <=> Deoxyadenosine + Orthophosphate (R02088, EC 3.1.3.5). Catalysed by 5'/3'-nucleotidase: CDV25_00060.
Adenosine <=> Adenine. Adenosine + Orthophosphate <=> Adenine + alpha-D-Ribose 1-phosphate (R01561, EC 2.4.2.1). Catalysed by purine-nucleoside/S-methyl-5'-thioadenosine phosphorylase / adenosine deaminase: CDV25_08970.
Xanthosine 5'-phosphate => Xanthosine. Xanthosine 5'-phosphate + H2O <=> Xanthosine + Orthophosphate (R02719, EC 3.1.3.5). Catalysed by 5'/3'-nucleotidase: CDV25_00060.
dGTP => dGMP. dGTP + H2O <=> dGMP + Diphosphate (R01855, EC 3.6.1.-). Catalysed by XTP/dITP diphosphohydrolase: rdgB (CDV25_00980).
dGMP <=> Deoxyguanosine. dGMP + H2O <=> Deoxyguanosine + Orthophosphate (R01968, EC 3.1.3.5). Catalysed by 5'/3'-nucleotidase: CDV25_00060.
N6-Succino-2-amino-2'-deoxyadenylate => dZMP. N6-Succino-2-amino-2'-deoxyadenylate <=> dZMP + Fumarate (R12851, EC 4.3.2.2). Catalysed by adenylosuccinate lyase: CDV25_06715.
ITP => IMP. ITP + H2O <=> IMP + Diphosphate (R00720, EC 3.6.1.66). Catalysed by XTP/dITP diphosphohydrolase: rdgB.
alpha-D-Ribose 1-phosphate <=> D-Ribose 5-phosphate (R01057, EC 5.4.2.2). Catalysed by phosphomannomutase / phosphoglucomutase: CDV25_01040.
XTP => Xanthosine 5'-phosphate. XTP + H2O <=> Xanthosine 5'-phosphate + Diphosphate (R02720, EC 3.6.1.66). Catalysed by XTP/dITP diphosphohydrolase: rdgB.
dITP => 2'-Deoxyinosine 5'-phosphate. dITP + H2O <=> 2'-Deoxyinosine 5'-phosphate + Diphosphate (R03531, EC 3.6.1.66). Catalysed by XTP/dITP diphosphohydrolase: rdgB.
3'-AMP => Adenosine. 3'-AMP + H2O <=> Adenosine + Orthophosphate (R01562, EC 3.1.3.6). Catalysed by 5'/3'-nucleotidase: CDV25_00060.
Guanosine 3'-phosphate => Guanosine. Guanosine 3'-phosphate + H2O <=> Guanosine + Orthophosphate (R02148, EC 3.1.3.6). Catalysed by 5'/3'-nucleotidase: CDV25_00060.

Name of this pathway: Purine metabolism - Helicobacter apodemus
KEGG pathway had00230
Class: Metabolism > Nucleotide metabolism

Modules complete in this genome:
Adenine ribonucleotide biosynthesis, IMP => ADP,ATP (M00049)
